Pathway: Phenylalanine, tyrosine and tryptophan biosynthesis - Talpa occidentalis (Iberian mole)
KEGG pathway tod00400
Organism: Talpa occidentalis (Iberian mole) (Eukaryotes > Animals > Mammals > Eulipotyphla)
Projected from a reference pathway through KEGG orthologs, so not all of it need apply to this organism.
Class: Metabolism > Amino acid metabolism

Reactions:
* Phenylpyruvate <=> L-Phenylalanine. L-Phenylalanine + 2-Oxoglutarate <=> Phenylpyruvate + L-Glutamate (R00694, EC 2.6.1.1, 2.6.1.5). Catalysed by tyrosine aminotransferase: TAT (119249037); aspartate aminotransferase, cytoplasmic: GOT1 (119233613), 119235072, GOT1L1 (119257808); aspartate aminotransferase, mitochondrial: GOT2 (119249242).
* 3-(4-Hydroxyphenyl)pyruvate <=> L-Tyrosine. L-Tyrosine + 2-Oxoglutarate <=> 3-(4-Hydroxyphenyl)pyruvate + L-Glutamate (R00734, EC 2.6.1.1, 2.6.1.5). Catalysed by tyrosine aminotransferase: TAT; aspartate aminotransferase, cytoplasmic: GOT1, 119235072, GOT1L1; aspartate aminotransferase, mitochondrial: GOT2.
* L-Phenylalanine => Phenylpyruvate. L-Phenylalanine + H2O + Oxygen <=> Phenylpyruvate + Ammonia + Hydrogen peroxide (R00689, EC 1.4.3.2). Catalysed by L-amino-acid oxidase: 119236741, IL4I1 (119249626).
* L-Phenylalanine => L-Tyrosine. Tetrahydrobiopterin + L-Phenylalanine + Oxygen <=> Dihydrobiopterin + L-Tyrosine + H2O (R01795, EC 1.14.16.1). Catalysed by phenylalanine-4-hydroxylase: PAH (119248200).
* L-Tyrosine => 3-(4-Hydroxyphenyl)pyruvate. L-Tyrosine + H2O + Oxygen <=> 3-(4-Hydroxyphenyl)pyruvate + Ammonia + Hydrogen peroxide (R00729, EC 1.4.3.2). Catalysed by L-amino-acid oxidase: 119236741, IL4I1.
